# Protein biosynthesis > ribosome biogenesis > large ribosomal subunit (LSU) > LSU proteome > component RPL29

Organism: Schrenkiella parvula
Source: MapMan bin assignment (PLAZA 5.0)

Genes assigned to this bin (2):
- Sp3g05680
- Sp3g05670

Identifier: 17.1.2.1.30
Parent bin: Protein biosynthesis > ribosome biogenesis > large ribosomal subunit (LSU) > LSU proteome
